Organism: Daucus carota
Source: MapMan bin assignment (PLAZA 5.0)

Genes assigned to this bin (8):
DCAR_010579, DCAR_020352, DCAR_022120, DCAR_026604, DCAR_014554, DCAR_004719, DCAR_030048, DCAR_006985

MapMan bin: Lipid metabolism > fatty acid biosynthesis > fatty acid desaturation > electron supply > cytochrome electron shuttle hemoprotein (Cyt-b5)
Identifier: 5.1.7.1.2
Parent bin: Lipid metabolism > fatty acid biosynthesis > fatty acid desaturation > electron supply
